# Sulfuriferula sp. AH1

Carbohydrate-active enzymes of this genome, by CAZy family (locus or protein name [GenBank protein]).
Taxonomy ID: 1985873
Lineage: cellular organisms; Bacteria; Pseudomonadati; Pseudomonadota; Betaproteobacteria; Nitrosomonadales; Sulfuricellaceae; Sulfuriferula; unclassified Sulfuriferula
Glycoside Hydrolases (GH) in 26 proteins; GlycosylTransferases (GT) in 44 proteins; Carbohydrate Esterases (CE) in 3 proteins; Carbohydrate-Binding Modules (CBM) in 6 proteins

GH3
  CAP31_02690 [ARU30689.1]
GH10
  CAP31_01055 [ARU30403.1]
GH13
  CAP31_06100 [ARU31293.1]
  CAP31_06095 [ARU31292.1]
GH19
  CAP31_01395 [ARU30463.1]
  CAP31_06930 [ARU31440.1]
GH23
  CAP31_07635 [ARU31570.1]
  CAP31_01755 [ARU30530.1]
  CAP31_11605 [ARU32262.1]
GH23+CBM50+CBM50
  CAP31_08065 [ARU31641.1]
GH57
  CAP31_10290 [ARU32025.1]
GH73
  CAP31_08345 (FlgJ) [ARU31691.1]
GH77
  CAP31_10285 [ARU32024.1]
GH77+GH13
  CAP31_06125 [ARU31297.1]
GH102
  CAP31_01735 [ARU30526.1]
GH135
  CAP31_02010 [ARU30572.1]
GH163
  CAP31_13110 [ARU32538.1]
GH166+CE21
  CAP31_06370 [ARU31341.1]
GH186
  CAP31_09825 [ARU31950.1]
  CAP31_09815 (MdoG) [ARU31948.1]
GHnc
  CAP31_12415 [ARU32409.1]
  CAP31_07975 [ARU31623.1]
GT2
  CAP31_13095 [ARU32535.1]
  CAP31_04660 [ARU32842.1]
  CAP31_07205 [ARU31491.1]
  CAP31_07005 [ARU31454.1]
  CAP31_09820 [ARU31949.1]
  CAP31_06150 [ARU31301.1]
  CAP31_13105 [ARU32537.1]
  CAP31_07365 [ARU32885.1]
  CAP31_11825 [ARU32302.1]
  CAP31_01040 [ARU30400.1]
GT2+GT4
  CAP31_11795 [ARU32296.1]
GT4
  CAP31_11775 [ARU32293.1]
  CAP31_13075 [ARU32531.1]
  CAP31_11780 (fragment) [ARU32955.1]
  CAP31_06140 [ARU32870.1]
  CAP31_07360 [ARU31521.1]
  CAP31_13100 [ARU32536.1]
  CAP31_01110 [ARU30413.1]
  CAP31_07345 [ARU31518.1]
  CAP31_13080 [ARU32532.1]
  CAP31_06170 [ARU31305.1]
  CAP31_06345 [ARU31336.1]
  CAP31_01155 [ARU30421.1]
GT5
  CAP31_10275 [ARU32022.1]
GT9
  CAP31_07370 [ARU31522.1]
  CAP31_06160 [ARU31303.1]
  CAP31_06145 [ARU31300.1]
GT19
  CAP31_04620 [ARU31035.1]
GT28
  CAP31_02170 [ARU30600.1]
GT30
  CAP31_03665 [ARU30862.1]
  CAP31_02240 [ARU30613.1]
GT35
  CAP31_10270 [ARU32021.1]
  CAP31_10000 [ARU31981.1]
GT41
  CAP31_07215 [ARU31493.1]
GT51
  CAP31_02345 [ARU30631.1]
  CAP31_00320 [ARU30271.1]
  CAP31_06305 [ARU31328.1]
GT83
  CAP31_07020 [ARU31457.1]
GT87
  CAP31_03650 [ARU30859.1]
GT104
  CAP31_10665 [ARU32095.1]
GT119
  CAP31_02165 [ARU30599.1]
  CAP31_12410 [ARU32408.1]
GT121
  CAP31_07355 [ARU31520.1]
CE4
  CAP31_04755 [ARU31057.1]
CE11
  CAP31_02205 [ARU30606.1]
CBM48+GH13
  CAP31_06120 [ARU32869.1]
  CAP31_10280 [ARU32023.1]
  CAP31_06115 [ARU31296.1]
CBM50
  CAP31_00635 [ARU30325.1]
  CAP31_03355 [ARU30805.1]